Nitrogen metabolism - Nocardia tengchongensis
KEGG pathway ntc00910
Organism: Nocardia tengchongensis (Prokaryotes > Bacteria > Actinomycetota > Nocardia)
Genes are placed on KEGG's reference pathway by orthology. The organism may not use every step.
Class: Metabolism > Energy metabolism

The biological process of the nitrogen cycle is a complex interplay among different microorganisms catalyzing different reactions, where nitrogen is found in various oxidation states ranging from +5 in nitrate to -3 in ammonia. The core nitrogen cycle involves four reduction pathways and two oxidation pathways. Nitrogen fixation is the process of reducing atmospheric molecular nitrogen to ammonia, a biologically useful reduced form incorporated into amino acids and other vital compounds. The ability of fixing atmospheric nitrogen by the nitrogenase enzyme complex is present in restricted prokaryotes (diazotrophs). The other reduction pathways are assimilatory nitrate reduction and dissimilatory nitrate reduction both for conversion to ammonia, and denitrification. Denitrification is a respiration in which nitrate or nitrite is reduced as a terminal electron acceptor under low oxygen or anoxic conditions, producing gaseous nitrogen compounds (N2, NO and N2O) to the atmosphere. The two oxidation pathways are nitrification and anaerobic ammonium oxidation (anammox). Nitrification is the oxidation of ammonia (NH3) with oxygen into nitrite followed by the oxidation of nitrite into nitrate. The first step is performed by ammonia-oxidizing microorganisms (e.g., Nitrosomonas and Nitrosococcus) and the second step by nitrite-oxidizing microorganisms (e.g., Nitrobacter). Anammox is a biochemical process of oxidizing ammonium (NH4+) into dinitrogen gas (N2) using nitrite as an electron acceptor. It occurs in the anammoxosome, a membrane bound compartment inside the cytoplasm, of anammox bacteria (e.g., Planctomycetes).

## Dissimilatory nitrate reduction, nitrate => ammonia (module M00530, complete in this genome)
1. Nitrate => Nitrite. Nitrite + Acceptor + H2O <=> Nitrate + Reduced acceptor (R00798, EC 1.7.99.-). Catalysed by nitrate reductase / nitrite oxidoreductase, alpha subunit: KHQ06_13290; nitrate reductase / nitrite oxidoreductase, beta subunit: narH (KHQ06_13285); nitrate reductase gamma subunit: narI (KHQ06_13270), KHQ06_20770. Alternatively: Nitrate + Hydroquinone <=> Nitrite + Quinone + H2O (R09497, EC 1.7.5.1). Catalysed by nitrate reductase / nitrite oxidoreductase, alpha subunit: KHQ06_13290; nitrate reductase / nitrite oxidoreductase, beta subunit: narH; nitrate reductase gamma subunit: narI, KHQ06_20770.
2. Nitrite => Ammonia. Ammonia + 3 NAD+ + 2 H2O <=> Nitrite + 3 NADH + 3 H+ (R00787, EC 1.7.1.15). Catalysed by nitrite reductase (NADH) large subunit: nirB (KHQ06_13155); nitrite reductase (NADH) small subunit: nirD (KHQ06_13160).

## Further reactions
* Ammonia => L-Glutamine. ATP + L-Glutamate + Ammonia <=> ADP + Orthophosphate + L-Glutamine (R00253, EC 6.3.1.2). Catalysed by glutamine synthetase: KHQ06_16430, glnA (KHQ06_22225), KHQ06_29505.
* L-Glutamate <=> Ammonia. L-Glutamate + NAD+ + H2O <=> 2-Oxoglutarate + Ammonia + NADH + H+ (R00243, EC 1.4.1.2). Catalysed by glutamate dehydrogenase: KHQ06_36235.
* L-Glutamate <=> Ammonia. L-Glutamate + NADP+ + H2O <=> 2-Oxoglutarate + Ammonia + NADPH + H+ (R00248, EC 1.4.1.13). Catalysed by glutamate synthase (NADPH) large chain: gltB (KHQ06_06155); glutamate synthase (NADPH) small chain: KHQ06_06160.
* L-Glutamine => L-Glutamate. 2 L-Glutamate + NADP+ <=> L-Glutamine + 2-Oxoglutarate + NADPH + H+ (R00114, EC 1.4.1.13). Catalysed by glutamate synthase (NADPH) large chain: gltB; glutamate synthase (NADPH) small chain: KHQ06_06160.
* CO2 => HCO3-. HCO3- + H+ <=> CO2 + H2O (R10092, EC 4.2.1.1). Catalysed by carbonic anhydrase: KHQ06_08530, KHQ06_21965, KHQ06_29315, KHQ06_29320.
* HCO3- + Cyanate => Carbamate. Cyanate + H+ + HCO3- <=> CO2 + Carbamate (R03546, EC 4.2.1.104). Catalysed by cyanate lyase: cynS (KHQ06_21970).
* 2-Nitropropane => Nitrite. Ethylnitronate + Oxygen + Reduced FMN <=> Acetaldehyde + Nitrite + FMN + H2O (R00025, EC 1.13.12.16). Catalysed by nitronate monooxygenase: KHQ06_34745, KHQ06_37580, KHQ06_02235.
* Nitrile => Ammonia. Nitrile + 2 H2O <=> Carboxylate + Ammonia (R00540, EC 3.5.5.1). Catalysed by nitrilase: KHQ06_01410.

## Other genes on the map
* KHQ06_13135: MFS transporter [K02575]
* KHQ06_13150: NarK/NasA family nitrate transporter [K02575]

## Modules complete in this genome
* Dissimilatory nitrate reduction, nitrate => ammonia (M00530)
